Phytohormone action > abscisic acid > biosynthesis > zeaxanthin epoxidase (ABA1)
Avicennia marina, MapMan bin assignment (PLAZA 5.0)

Identifier: 11.1.1.1
Parent bin: Phytohormone action > abscisic acid > biosynthesis

Genes assigned to this bin (2):
- MSTRG.23744
- MSTRG.2882
